RNA processing > organelle machinery > pre-mRNA splicing > plastidial RNA splicing > splicing factor (CFM2)
Triticum dicoccoides, MapMan bin assignment (PLAZA 5.0)

Identifier: 16.11.4.1.2
Parent bin: RNA processing > organelle machinery > pre-mRNA splicing > plastidial RNA splicing

Genes assigned to this bin (2):
- TRIDC2AG047960
- TRIDC2BG050450
